Organism: Sanguibacter inulinus. Proteins placed by automatic annotation (unreviewed entries).

Sub-pathway: L-histidine from 5-phospho-alpha-D-ribose 1-diphosphate
Step 1 of 9: ATP phosphoribosyltransferase (EC 2.4.2.17). Genes: hisG (HZZ10_03525, A0A853ES89)
  1-(5-phospho-beta-D-ribosyl)-ATP + diphosphate = 5-phospho-alpha-D-ribose 1-diphosphate + ATP [RHEA:18473]
Step 2 of 9: phosphoribosyl-ATP diphosphatase (EC 3.6.1.31). Genes: hisE (HZZ10_03520, A0A853EPY5)
  1-(5-phospho-beta-D-ribosyl)-ATP + H2O = 1-(5-phospho-beta-D-ribosyl)-5'-AMP + diphosphate + H(+) [RHEA:22828]
Step 3 of 9: phosphoribosyl-AMP cyclohydrolase (EC 3.5.4.19); phosphoribosyl-ATP diphosphatase (EC 3.6.1.31). Genes: hisI (HZZ10_05320, A0A853ERB8)
  1-(5-phospho-beta-D-ribosyl)-5'-AMP + H2O = 1-(5-phospho-beta-D-ribosyl)-5-[(5-phospho-beta-D-ribosylamino)methylideneamino]imidazole-4-carboxamide [RHEA:20049]
  1-(5-phospho-beta-D-ribosyl)-ATP + H2O = 1-(5-phospho-beta-D-ribosyl)-5'-AMP + diphosphate + H(+) [RHEA:22828]
Step 4 of 9: 1-(5-phosphoribosyl)-5-[(5-phosphoribosylamino)methylideneamino]imidazole-4-carboxamide isomerase (EC 5.3.1.16). Genes: priA (HZZ10_08780, A0A853ESK5)
  1-(5-phospho-beta-D-ribosyl)-5-[(5-phospho-beta-D-ribosylamino)methylideneamino]imidazole-4-carboxamide = 5-[(5-phospho-1-deoxy-D-ribulos-1-ylimino)methylamino]-1-(5-phospho-beta-D-ribosyl)imidazole-4-carboxamide [RHEA:15469]
Step 5 of 9: imidazole glycerol-phosphate synthase (EC 4.3.2.10). Genes: hisF (HZZ10_05340, A0A853ER03)
  5-[(5-phospho-1-deoxy-D-ribulos-1-ylimino)methylamino]-1-(5-phospho-beta-D-ribosyl)imidazole-4-carboxamide + L-glutamine = D-erythro-1-(imidazol-4-yl)glycerol 3-phosphate + 5-amino-1-(5-phospho-beta-D-ribosyl)imidazole-4-carboxamide + L-glutamate + H(+) [RHEA:24793]
Step 5 of 9: imidazole glycerol-phosphate synthase (EC 4.3.2.10); glutaminase (EC 3.5.1.2). Genes: hisH (HZZ10_08785, A0A853ET10)
  5-[(5-phospho-1-deoxy-D-ribulos-1-ylimino)methylamino]-1-(5-phospho-beta-D-ribosyl)imidazole-4-carboxamide + L-glutamine = D-erythro-1-(imidazol-4-yl)glycerol 3-phosphate + 5-amino-1-(5-phospho-beta-D-ribosyl)imidazole-4-carboxamide + L-glutamate + H(+) [RHEA:24793]
  L-glutamine + H2O = L-glutamate + NH4(+) [RHEA:15889]
Step 6 of 9: imidazoleglycerol-phosphate dehydratase (EC 4.2.1.19). Genes: hisB (HZZ10_08795, A0A853ESS1)
  D-erythro-1-(imidazol-4-yl)glycerol 3-phosphate = 3-(imidazol-4-yl)-2-oxopropyl phosphate + H2O [RHEA:11040]
Step 7 of 9: histidinol-phosphate transaminase (EC 2.6.1.9). Genes: hisC (HZZ10_08800, A0A853ET25)
  L-histidinol phosphate + 2-oxoglutarate = 3-(imidazol-4-yl)-2-oxopropyl phosphate + L-glutamate [RHEA:23744]
Step 8 of 9: histidinol-phosphatase (EC 3.1.3.15). Genes: hisN (HZZ10_13300, A0A853EVK3)
  L-histidinol phosphate + H2O = L-histidinol + phosphate [RHEA:14465]
Step 9 of 9: histidinol dehydrogenase (EC 1.1.1.23). Genes: hisD (HZZ10_08855, A0A853ET39)
  L-histidinol + 2 NAD(+) + H2O = L-histidine + 2 NADH + 3 H(+) [RHEA:20641]

Pathway: L-histidine biosynthesis (amino-acid biosynthesis) in Sanguibacter inulinus.
